Solute transport > carrier-mediated transport > MFS superfamily > OCT family
Gossypium hirsutum, MapMan bin assignment (PLAZA 5.0)

Identifier: 24.2.2.3
Parent bin: Solute transport > carrier-mediated transport > MFS superfamily
Child terms with annotated genes: Solute transport > carrier-mediated transport > MFS superfamily > OCT family > nicotinate transporter (NiaP) (8); Solute transport > carrier-mediated transport > MFS superfamily > OCT family > organic cation transporter (OCT) (17)

Solute transport > carrier-mediated transport > MFS superfamily > OCT family > nicotinate transporter (NiaP) (8):
- Gohir.D08G091900
- Gohir.D06G189300
- Gohir.A08G082200
- Gohir.D05G116800
- Gohir.D08G091800
- Gohir.A08G082400
- Gohir.A05G116064
- Gohir.A06G182400

Solute transport > carrier-mediated transport > MFS superfamily > OCT family > organic cation transporter (OCT) (17):
Gohir.D06G189300, Gohir.D08G091800, Gohir.A08G082200, Gohir.D05G116800, Gohir.A01G072400, Gohir.D12G272200, Gohir.D13G147200, Gohir.A06G182400, Gohir.A12G271500, Gohir.D01G059200, Gohir.D12G272300, Gohir.A12G271600, Gohir.A05G116064, Gohir.A13G126300, Gohir.D12G272250, Gohir.D13G130000, Gohir.A13G142500
